Organism: Lonicera japonica
Source: MapMan bin assignment (PLAZA 5.0)

Genes assigned to this bin (1):
- Lj2C831G4

MapMan bin: Cell cycle organisation > DNA replication > elongation > DNA-tracking platform > PCNA sliding clamp loader complex > component RFC1
Identifier: 13.2.3.4.2.1
Parent bin: Cell cycle organisation > DNA replication > elongation > DNA-tracking platform > PCNA sliding clamp loader complex
